Membrane Lipid Metabolism in Elioraea tepidiphila DSM 17972
Subsystem of EMBL GEMs Elioraea tepidiphila DSM 17972, a genome-scale metabolic model of Elioraea tepidiphila DSM 17972. It holds 44 reactions and 26 genes.
The model file names no subsystems; reactions are grouped by the subsystem or pathway that their identifiers have in BiGG, VMH, KEGG or MetaCyc, so a group may be only a fragment of its pathway.

1. Acyl-CoA dehydrogenase (butanoyl-CoA), EC 1.3.99.3
   Butanoyl-CoA + FAD <=> Crotonoyl-CoA + FADH2  (cytosol)
   Genes: WP_019014520.1 or WP_019014521.1 or WP_019015126.1 or WP_019015234.1 or WP_019016602.1

2. 3-hydroxyacyl-CoA dehydratase (3-hydroxybutanoyl-CoA), EC 4.2.1.55
   (S)-3-Hydroxybutanoyl-CoA <=> Crotonoyl-CoA + H2O  (cytosol)
   Genes: WP_019012980.1 or WP_019013399.1 or WP_019014053.1 or WP_019014522.1 or WP_019015237.1

3. Acyl-CoA dehydrogenase (hexanoyl-CoA), EC 1.3.99.3
   FAD + Hexanoyl-CoA (n-C6:0CoA) <=> FADH2 + Trans-Hex-2-enoyl-CoA  (cytosol)
   Genes: WP_019014520.1 or WP_019014521.1 or WP_019015126.1 or WP_019015234.1 or WP_019016602.1

4. 3-hydroxyacyl-CoA dehydratase (3-hydroxyhexanoyl-CoA), EC 4.2.1.74
   (S)-3-Hydroxyhexanoyl-CoA <=> H2O + Trans-Hex-2-enoyl-CoA  (cytosol)
   Genes: WP_019012980.1 or WP_019013399.1 or WP_019014053.1 or WP_019015237.1

5. Acyl-CoA dehydrogenase (octanoyl-CoA), EC 1.3.99.3
   FAD + Octanoyl-CoA (n-C8:0CoA) <=> FADH2 + Trans-Oct-2-enoyl-CoA  (cytosol)
   Genes: WP_019014520.1 or WP_019014521.1 or WP_019015234.1 or WP_019016602.1

6. 3-hydroxyacyl-CoA dehydratase (3-hydroxyoctanoyl-CoA), EC 4.2.1.74
   (S)-3-Hydroxyoctanoyl-CoA <=> H2O + Trans-Oct-2-enoyl-CoA  (cytosol)
   Genes: WP_019012980.1 or WP_019013399.1 or WP_019014053.1 or WP_019015237.1

7. Acyl-CoA dehydrogenase (decanoyl-CoA), EC 1.3.99.3
   Decanoyl-CoA (n-C10:0CoA) + FAD <=> Trans-Dec-2-enoyl-CoA + FADH2  (cytosol)
   Genes: WP_019014520.1 or WP_019014521.1 or WP_019015234.1 or WP_019016602.1

8. 3-hydroxyacyl-CoA dehydratase (3-hydroxydecanoyl-CoA), EC 4.2.1.74
   (S)-3-Hydroxydecanoyl-CoA <=> Trans-Dec-2-enoyl-CoA + H2O  (cytosol)
   Genes: WP_019012980.1 or WP_019013399.1 or WP_019014053.1 or WP_019015237.1

9. Acyl-CoA dehydrogenase (dodecanoyl-CoA), EC 1.3.99.3
   Dodecanoyl-CoA (n-C12:0CoA) + FAD => Trans-Dodec-2-enoyl-CoA + FADH2  (cytosol)
   Genes: WP_019014520.1 or WP_019014521.1 or WP_019015234.1 or WP_019016602.1

10. 3-hydroxyacyl-CoA dehydratase (3-hydroxydodecanoyl-CoA), EC 4.2.1.74
   (S)-3-Hydroxydodecanoyl-CoA <=> Trans-Dodec-2-enoyl-CoA + H2O  (cytosol)
   Genes: WP_019012980.1 or WP_019013399.1 or WP_019014053.1 or WP_019015237.1

11. Acyl-CoA dehydrogenase (tetradecanoyl-CoA), EC 1.3.99.3
   FAD + Tetradecanoyl-CoA (n-C14:0CoA) <=> FADH2 + Trans-Tetradec-2-enoyl-CoA  (cytosol)
   Genes: WP_019014520.1 or WP_019014521.1 or WP_019015234.1 or WP_019016602.1

12. 3-cis-2-trans-enoyl-CoA isomerase, EC 5.3.3.8
   Tetradecenoyl-CoA (n-C14:1CoA) <=> Trans-Tetradec-2-enoyl-CoA  (cytosol)
   Genes: WP_019012980.1 or WP_019014053.1 or WP_019015237.1 or WP_084596537.1

13. 3-hydroxyacyl-CoA dehydratase (3-hydroxytetradecanoyl-CoA), EC 4.2.1.74
   (S)-3-Hydroxytetradecanoyl-CoA <=> H2O + Trans-Tetradec-2-enoyl-CoA  (cytosol)
   Genes: WP_019012980.1 or WP_019013399.1 or WP_019014053.1 or WP_019015237.1

14. Acyl-CoA dehydrogenase (octadecanoyl-CoA)
   FAD + Stearoyl-CoA (n-C18:0CoA) <=> FADH2 + Trans-Octadec-2-enoyl-CoA  (cytosol)
   Genes: WP_019014520.1 or WP_019014521.1 or WP_019015234.1 or WP_019016602.1

15. 3-cis-2-trans-enoyl-CoA isomerase, EC 5.3.3.8
   Octadecenoyl-CoA (n-C18:1CoA) <=> Trans-Octadec-2-enoyl-CoA  (cytosol)
   Genes: WP_019012980.1 or WP_019014053.1 or WP_019015237.1 or WP_084596537.1

16. 3-hydroxyacyl-CoA dehydratase (3-hydroxyoctadecanoyl-CoA), EC 4.2.1.134
   (S)-3-Hydroxyoctadecanoyl-CoA <=> H2O + Trans-Octadec-2-enoyl-CoA  (cytosol)
   Genes: WP_019012980.1 or WP_019014053.1 or WP_019015237.1

17. 3-cis-2-trans-enoyl-CoA isomerase, EC 5.3.3.8
   Hexadecenoyl-CoA (n-C16:1CoA) <=> Trans-Hexadec-2-enoyl-CoA  (cytosol)
   Genes: WP_019012980.1 or WP_019014053.1 or WP_019015237.1 or WP_084596537.1

18. Acyl-CoA dehydrogenase (hexadecanoyl-CoA), EC 1.3.99.3
   FAD + Palmitoyl-CoA (n-C16:0CoA) <=> FADH2 + Trans-Hexadec-2-enoyl-CoA  (cytosol)
   Genes: WP_019014520.1 or WP_019014521.1 or WP_019015234.1 or WP_019016602.1

19. 3-hydroxyacyl-CoA dehydratase (3-hydroxyhexadecanoyl-CoA), EC 4.2.1.74
   (S)-3-Hydroxyhexadecanoyl-CoA <=> H2O + Trans-Hexadec-2-enoyl-CoA  (cytosol)
   Genes: WP_019012980.1 or WP_019013399.1 or WP_019014053.1 or WP_019015237.1

20. Acetyl-CoA C-acetyltransferase, EC 2.3.1.9
   2 Acetyl-CoA <=> Acetoacetyl-CoA + CoA  (cytosol)
   Genes: WP_019012917.1 or WP_019014682.1

21. 3-hydroxyacyl-CoA dehydrogenase (acetoacetyl-CoA), EC 1.1.1.35
   Acetoacetyl-CoA + H+ + NADH <=> (S)-3-Hydroxybutanoyl-CoA + NAD+  (cytosol)
   Genes: WP_019014445.1 or WP_019014548.1 or WP_019016046.1

22. 3-hydroxyacyl-CoA dehydrogenase (acetoacetyl-CoA), EC 1.1.1.35
   (S)-3-Hydroxybutanoyl-CoA + NAD+ => Acetoacetyl-CoA + H+ + NADH  (cytosol)
   Genes: WP_019014522.1 or WP_019015128.1 or WP_084596537.1

23. Acetyl-CoA acyltransferase (hexadecanoyl-CoA), (r)
   3-Oxooctadecanoyl-CoA + CoA <=> Acetyl-CoA + Palmitoyl-CoA (n-C16:0CoA)  (cytosol)

24. Acetyl-CoA carboxylase, EC 6.4.1.2
   Acetyl-CoA + ATP + Bicarbonate => ADP + H+ + Malonyl-CoA + Phosphate  (cytosol)
   Genes: WP_019014702.1 and WP_019015001.1 and WP_019016548.1 and WP_019016549.1

25. Malonyl-CoA-ACP transacylase, EC 2.3.1.86
   Acyl carrier protein + Malonyl-CoA <=> CoA + Malonyl-[acyl-carrier protein]  (cytosol)
   Genes: WP_019015288.1 or (WP_019015288.1 and WP_019015290.1)

26. Beta-ketoacyl-ACP synthase, EC 2.3.1.86
   Acetyl-ACP + H+ + Malonyl-[acyl-carrier protein] => Acyl carrier protein + Acetoacetyl-ACP + CO2  (cytosol)
   Genes: WP_019015291.1

27. Acetyl-CoA ACP transacylase, EC 2.3.1.86
   Acyl carrier protein + Acetyl-CoA <=> Acetyl-ACP + CoA  (cytosol)
   Genes: WP_019014208.1 or WP_019015291.1 or (WP_019014208.1 and WP_019015290.1)

28. Beta-ketoacyl-ACP synthase (2), EC 2.3.1.180
   Acetyl-CoA + H+ + Malonyl-[acyl-carrier protein] => Acetoacetyl-ACP + CO2 + CoA  (cytosol)
   Genes: WP_019014208.1 or WP_019015291.1

29. 3-hydroxy-myristoyl-ACP synthesis
   Dodecanoyl-ACP (n-C12:0ACP) + 2 H+ + Malonyl-[acyl-carrier protein] + NADPH => (R)-3-Hydroxytetradecanoyl-[acyl-carrier protein] + Acyl carrier protein + CO2 + NADP+  (cytosol)
   Genes: WP_019015289.1 and WP_019015291.1

30. Malonyl-ACP decarboxylase, EC 4.1.1.87
   H+ + Malonyl-[acyl-carrier protein] => Acetyl-ACP + CO2  (cytosol)
   Genes: WP_019015291.1

31. 3-hydroxyacyl-CoA dehydrogenase (3-oxohexanoyl-CoA), EC 1.1.1.35
   3-Oxohexanoyl-CoA + H+ + NADH <=> (S)-3-Hydroxyhexanoyl-CoA + NAD+  (cytosol)
   Genes: WP_019014445.1 or WP_019014548.1 or WP_019016046.1

32. 3-hydroxyacyl-CoA dehydrogenase (3-oxohexanoyl-CoA), EC 1.1.1.35
   (S)-3-Hydroxyhexanoyl-CoA + NAD+ => 3-Oxohexanoyl-CoA + H+ + NADH  (cytosol)
   Genes: WP_019015128.1 or WP_084596537.1

33. 3-hydroxyacyl-CoA dehydrogenase (3-oxooctanoyl-CoA), EC 1.1.1.35
   3-Oxooctanoyl-CoA + H+ + NADH <=> (S)-3-Hydroxyoctanoyl-CoA + NAD+  (cytosol)
   Genes: WP_019014445.1 or WP_019014548.1 or WP_019016046.1

34. 3-hydroxyacyl-CoA dehydrogenase (3-oxooctanoyl-CoA), EC 1.1.1.35
   (S)-3-Hydroxyoctanoyl-CoA + NAD+ => 3-Oxooctanoyl-CoA + H+ + NADH  (cytosol)
   Genes: WP_019015128.1 or WP_084596537.1

35. 3-hydroxyacyl-CoA dehydrogenase (3-oxodecanoyl-CoA), EC 1.1.1.35
   3-Oxodecanoyl-CoA + H+ + NADH <=> (S)-3-Hydroxydecanoyl-CoA + NAD+  (cytosol)
   Genes: WP_019014445.1 or WP_019014548.1 or WP_019016046.1

36. 3-hydroxyacyl-CoA dehydrogenase (3-oxodecanoyl-CoA), EC 1.1.1.35
   (S)-3-Hydroxydecanoyl-CoA + NAD+ => 3-Oxodecanoyl-CoA + H+ + NADH  (cytosol)
   Genes: WP_019015128.1 or WP_084596537.1

37. 3-hydroxyacyl-CoA dehydrogenase (3-oxododecanoyl-CoA), EC 1.1.1.35
   3-Oxododecanoyl-CoA + H+ + NADH <=> (S)-3-Hydroxydodecanoyl-CoA + NAD+  (cytosol)
   Genes: WP_019014445.1 or WP_019014548.1 or WP_019016046.1

38. 3-hydroxyacyl-CoA dehydrogenase (3-oxododecanoyl-CoA), EC 1.1.1.35
   (S)-3-Hydroxydodecanoyl-CoA + NAD+ => 3-Oxododecanoyl-CoA + H+ + NADH  (cytosol)
   Genes: WP_019015128.1 or WP_084596537.1

39. 3-hydroxyacyl-CoA dehydrogenase (3-oxotetradecanoyl-CoA), EC 1.1.1.35
   3-Oxotetradecanoyl-CoA + H+ + NADH <=> (S)-3-Hydroxytetradecanoyl-CoA + NAD+  (cytosol)
   Genes: WP_019014445.1 or WP_019014548.1 or WP_019016046.1

40. 3-hydroxyacyl-CoA dehydrogenase (3-oxotetradecanoyl-CoA), EC 1.1.1.35
   (S)-3-Hydroxytetradecanoyl-CoA + NAD+ => 3-Oxotetradecanoyl-CoA + H+ + NADH  (cytosol)
   Genes: WP_019015128.1 or WP_084596537.1

41. 3-hydroxyacyl-CoA dehydrogenase (3-oxohexadecanoyl-CoA), EC 1.1.1.35
   3-Oxohexadecanoyl-CoA + H+ + NADH <=> (S)-3-Hydroxyhexadecanoyl-CoA + NAD+  (cytosol)
   Genes: WP_019014445.1 or WP_019014548.1 or WP_019016046.1

42. 3-hydroxyacyl-CoA dehydrogenase (3-oxohexadecanoyl-CoA), EC 1.1.1.35
   (S)-3-Hydroxyhexadecanoyl-CoA + NAD+ => 3-Oxohexadecanoyl-CoA + H+ + NADH  (cytosol)
   Genes: WP_019015128.1 or WP_084596537.1

43. 3-hydroxyacyl-CoA dehydrogenase (3-oxooctadecanoyl-CoA), peroxisomal, EC 1.1.1.35
   3-Oxooctadecanoyl-CoA + H+ + NADH <=> (S)-3-Hydroxyoctadecanoyl-CoA + NAD+  (cytosol)
   Genes: WP_019014445.1 or WP_019014548.1 or WP_019016046.1

44. 3-hydroxyacyl-CoA dehydrogenase (3-oxooctadecanoyl-CoA), EC 1.1.1.35
   (S)-3-Hydroxyoctadecanoyl-CoA + NAD+ => 3-Oxooctadecanoyl-CoA + H+ + NADH  (cytosol)
   Genes: WP_084596537.1